# Csa03g024450 targets

Organism: Camelina sativa
Source: PlantRegMap
Method: promoter motif matches that lie in conserved elements or pass the FunTFBS conservation filter

Targets with a functional binding site (FunTFBS) (135):
Csa01g018240, Csa16g043560, Csa11g017170, Csa09g014680, Csa16g003850, Csa07g064200, Csa15g027020, Csa13g019780, Csa10g016360, Csa04g043250, Csa04g037950, Csa06g052530, Csa20g001490, Csa10g009850, Csa06g052180, Csa19g011120, Csa01g020620, Csa19g012610, Csa11g066180, Csa11g089180, Csa14g055800, Csa11g025510, Csa12g042980, Csa13g014670, Csa12g009530,
Csa14g001140, Csa05g001570, Csa13g024900, Csa17g006770, Csa07g016080, Csa03g037680, Csa17g090700, Csa13g047840, Csa08g058730, Csa20g011510, Csa11g003370, Csa08g015190, Csa10g016350, Csa08g055430, Csa05g085680, Csa10g015820, Csa18g040000, Csa17g021370, Csa05g085190, Csa03g031610, Csa13g047140, Csa20g001160, Csa06g047960, Csa06g003020, Csa10g012240,
Csa02g072540, Csa20g012380, Csa03g058710, Csa00586s020, Csa10g028290, Csa20g012010, Csa10g031460, Csa10g028300, Csa06g019140, Csa18g042330, Csa13g010900, Csa07g046380, Csa10g020410, Csa01g023790, Csa06g037230, Csa14g008270, Csa16g003610, Csa03g005520, Csa17g071530, Csa11g081510, Csa03g061740, Csa07g039480, Csa05g003100, Csa05g043150, Csa14g008760,
Csa09g018570, Csa09g096990, Csa07g003110, Csa10g031550, Csa05g016870, Csa19g010390, Csa13g014660, Csa16g057140, Csa03g033150, Csa11g011480, Csa09g039390, Csa12g024870, Csa14g008280, Csa16g034590, Csa19g003540, Csa17g002590, Csa16g007610, Csa01g015520, Csa04g037700, Csa11g023240, Csa06g006340, Csa18g037440, Csa09g064450, Csa05g024160, Csa03g001230,
Csa12g013360, Csa01g015530, Csa11g015180, Csa04g055770, Csa11g089690, Csa04g065130, Csa17g007370, Csa03g001220, Csa03g006170, Csa12g037560, Csa01g010560, Csa07g060660, Csa08g058740, Csa05g038600, Csa05g091950, Csa20g034430, Csa09g050580, Csa10g008780, Csa19g026470, Csa13g028510, Csa14g009650, Csa13g025380, Csa03g011650, Csa17g003620, Csa19g036160,
Csa05g041450, Csa18g023210, Csa14g027540, Csa01g008890, Csa07g051300, Csa12g057640, Csa10g031540, Csa03g058590, Csa14g043380, Csa17g002580
